MapMan bin: Cell cycle organisation > cytokinesis > preprophase microtubule organization > TON1-TRM-PP2A (TTP) preprophase band formation complex > scaffolding component PP2A-phosphatase
Species: Amborella trichopoda
Database: MapMan bin assignment (PLAZA 5.0)
Identifier: 13.4.1.2.4
Parent bin: Cell cycle organisation > cytokinesis > preprophase microtubule organization > TON1-TRM-PP2A (TTP) preprophase band formation complex

Genes assigned to this bin (2):
- ATR0829G168
- ATR0580G331
